Sulfate assimilation in Lepidothrix coronata

Class: Sulfur metabolism. Proteins placed by automatic annotation (unreviewed entries).

Other members. Genes: PAPSS2 (A0A6J0INH5), PAPSS1 (A0A6J0IQM2)
